Peroxisome - Xanthomonas medicagonis
KEGG pathway xmd04146
Organism: Xanthomonas medicagonis (Prokaryotes > Bacteria > other Gammaproteobacteria > Xanthomonas)
The steps and any description are KEGG's general ones. This genome's genes are matched to them by orthology.
Only part of this genome's gene assignments is listed here.
Class: Cellular Processes > Transport and catabolism

Peroxisomes are essential organelles that play a key role in redox signalling and lipid homeostasis. They contribute to many crucial metabolic processes such as fatty acid oxidation, biosynthesis of ether lipids and free radical detoxification. The biogenesis of peroxisomes starts with the early peroxins PEX3, PEX16 and PEX19 and proceeds via several steps. The import of membrane proteins into peroxisomes needs PEX19 for recognition, targeting and insertion via docking at PEX3. Matrix proteins in the cytosol are recognized by peroxisomal targeting signals (PTS) and transported to the docking complex at the peroxisomal membrane. Peroxisomes' deficiencies lead to severe and often fatal inherited peroxisomal disorders (PD). PDs are usually classified in two groups. The first group is disorders of peroxisome biogenesis which include Zellweger syndrome, and the second group is single peroxisomal enzyme deficiencies.

## Genes
* AB3X07_03120: NADP-dependent isocitrate dehydrogenase [K00031; EC 1.1.1.42]
* AB3X07_00095: hydroxymethylglutaryl-CoA lyase [K01640; EC 4.1.3.4]
* AB3X07_12070: hydroxymethylglutaryl-CoA lyase [K01640; EC 4.1.3.4]
* AB3X07_11955: long-chain fatty acid--CoA ligase [K01897; EC 6.2.1.3]
* nudC (AB3X07_20700): (GenBank) NAD(+) diphosphatase [K03426; EC 3.6.1.22]
* katB (AB3X07_02040): (GenBank) catalase KatB [K03781; EC 1.11.1.6]
* AB3X07_16555: catalase [K03781; EC 1.11.1.6]
* AB3X07_21520: catalase family peroxidase [K03781; EC 1.11.1.6]
* AB3X07_13990: superoxide dismutase [K04564; EC 1.15.1.1]
* AB3X07_14510: superoxide dismutase [K04564; EC 1.15.1.1]
* AB3X07_01380: superoxide dismutase family protein [K04565; EC 1.15.1.1]
* AB3X07_01385: superoxide dismutase family protein [K04565; EC 1.15.1.1]
